Biosynthesis of secondary metabolites in Yarrowia lipolytica CLIB122 (part 4 of 4)
Subsystem of eciYali_batch (ecModels, model), a genome-scale metabolic model of Yarrowia lipolytica CLIB122. It holds 692 reactions and 236 genes.

- H+ [endoplasmic reticulum membrane] + NADPH [endoplasmic reticulum membrane] + trans-docos-2-enoyl-CoA [endoplasmic reticulum membrane] + 0.0064599 prot_Q6CHU1 [cytoplasm] → docosanoyl-CoA [endoplasmic reticulum membrane] + NADP(+) [endoplasmic reticulum membrane]. trans-2-enoyl-CoA reductase (n-C22:0CoA) (No1), encoded by YALI0A04983g.
- malonyl-CoA [endoplasmic reticulum membrane] + H+ [endoplasmic reticulum membrane] + docosanoyl-CoA [endoplasmic reticulum membrane] + 0.00010288 prot_Q6CDY7 [cytoplasm] → CO2 [endoplasmic reticulum membrane] + CoA [endoplasmic reticulum membrane] + 3-oxotetracosanoyl-CoA [endoplasmic reticulum membrane]. elongase II or III (3-oxotetracosanoyl-CoA) (No1), encoded by YALI0B20196g.
- H+ [endoplasmic reticulum membrane] + 3-oxotetracosanoyl-CoA [endoplasmic reticulum membrane] + NADPH [endoplasmic reticulum membrane] + 3.1928e-07 prot_Q6CHP1 [cytoplasm] → NADP(+) [endoplasmic reticulum membrane] + 3-hydroxytetracosanoyl-CoA [endoplasmic reticulum membrane]. B-ketoacyl-CoA reductase (3-hydroxytetracosanoyl-CoA) (No1), encoded by YALI0A06787g.
- 3-hydroxytetracosanoyl-CoA [endoplasmic reticulum membrane] + 2.4331e-06 prot_Q6C203 [cytoplasm] → H2O [endoplasmic reticulum membrane] + trans-tetracos-2-enoyl-CoA [endoplasmic reticulum membrane]. B-hydroxyacyl-CoA dehydratase (trans-tetracos-2-enoyl-CoA) (No1), encoded by YALI0F11935g.
- H+ [endoplasmic reticulum membrane] + NADPH [endoplasmic reticulum membrane] + trans-tetracos-2-enoyl-CoA [endoplasmic reticulum membrane] + 0.0064599 prot_Q6CHU1 [cytoplasm] → tetracosanoyl-CoA [endoplasmic reticulum membrane] + NADP(+) [endoplasmic reticulum membrane]. trans-2-enoyl-CoA reductase (n-C24:0CoA) (No1), encoded by YALI0A04983g.
- malonyl-CoA [endoplasmic reticulum membrane] + H+ [endoplasmic reticulum membrane] + tetracosanoyl-CoA [endoplasmic reticulum membrane] + 0.00010288 prot_Q6CDY7 [cytoplasm] → CO2 [endoplasmic reticulum membrane] + CoA [endoplasmic reticulum membrane] + 3-oxohexacosanoyl-CoA [endoplasmic reticulum membrane]. elongase III (3-oxohexacosanoyl-CoA) (No1), encoded by YALI0B20196g.
- H+ [endoplasmic reticulum membrane] + 3-oxohexacosanoyl-CoA [endoplasmic reticulum membrane] + NADPH [endoplasmic reticulum membrane] + 3.1928e-07 prot_Q6CHP1 [cytoplasm] → NADP(+) [endoplasmic reticulum membrane] + (S)-3-hydroxyhexacosanoyl-CoA [endoplasmic reticulum membrane]. B-ketoacyl-CoA reductase ((S)-3-hydroxyhexacosanoyl-CoA) (No1), encoded by YALI0A06787g.
- (S)-3-hydroxyhexacosanoyl-CoA [endoplasmic reticulum membrane] + 2.4331e-06 prot_Q6C203 [cytoplasm] → H2O [endoplasmic reticulum membrane] + trans-hexacos-2-enoyl-CoA [endoplasmic reticulum membrane]. B-hydroxyacyl-CoA dehydratase (trans-hexacos-2-enoyl-CoA) (No1), encoded by YALI0F11935g.
- H+ [endoplasmic reticulum membrane] + NADPH [endoplasmic reticulum membrane] + trans-hexacos-2-enoyl-CoA [endoplasmic reticulum membrane] + 0.0064599 prot_Q6CHU1 [cytoplasm] → NADP(+) [endoplasmic reticulum membrane] + hexacosanoyl-CoA [endoplasmic reticulum membrane]. trans-2-enoyl-CoA reductase (n-C26:0CoA) (No1), encoded by YALI0A04983g.
- H2O [endoplasmic reticulum membrane] + trans-hexacos-2-enoyl-CoA [endoplasmic reticulum membrane] + 2.4331e-06 prot_Q6C203 [cytoplasm] → (S)-3-hydroxyhexacosanoyl-CoA [endoplasmic reticulum membrane]. B-hydroxyacyl-CoA dehydratase (trans-hexacos-2-enoyl-CoA) (reversible) (No1), encoded by YALI0F11935g.
- H2O [endoplasmic reticulum membrane] + trans-tetracos-2-enoyl-CoA [endoplasmic reticulum membrane] + 2.4331e-06 prot_Q6C203 [cytoplasm] → 3-hydroxytetracosanoyl-CoA [endoplasmic reticulum membrane]. B-hydroxyacyl-CoA dehydratase (trans-tetracos-2-enoyl-CoA) (reversible) (No1), encoded by YALI0F11935g.
- H2O [endoplasmic reticulum membrane] + trans-docos-2-enoyl-CoA [endoplasmic reticulum membrane] + 2.4331e-06 prot_Q6C203 [cytoplasm] → 3-hydroxydocosanoyl-CoA [endoplasmic reticulum membrane]. B-hydroxyacyl-CoA dehydratase (trans-docos-2-enoyl-CoA) (reversible) (No1), encoded by YALI0F11935g.
- H2O [endoplasmic reticulum membrane] + trans-icos-2-enoyl-CoA [endoplasmic reticulum membrane] + 2.4331e-06 prot_Q6C203 [cytoplasm] → 3-hydroxyicosanoyl-CoA [endoplasmic reticulum membrane]. B-hydroxyacyl-CoA dehydratase (trans-icos-2-enoyl-CoA) (reversible) (No1), encoded by YALI0F11935g.
- H2O [endoplasmic reticulum membrane] + trans-octadec-2-enoyl-CoA [endoplasmic reticulum membrane] + 2.4331e-06 prot_Q6C203 [cytoplasm] → 3-hydroxyoctadecanoyl-CoA [endoplasmic reticulum membrane]. B-hydroxyacyl-CoA dehydratase (trans-octadec-2-enoyl-CoA) (reversible) (No1), encoded by YALI0F11935g.
- H2O [endoplasmic reticulum membrane] + trans-hexadec-2-enoyl-CoA [endoplasmic reticulum membrane] + 2.4331e-06 prot_Q6C203 [cytoplasm] → (S)-3-hydroxypalmitoyl-CoA [endoplasmic reticulum membrane]. B-hydroxyacyl-CoA dehydratase (trans-hexadec-2-enoyl-CoA) (reversible) (No1), encoded by YALI0F11935g.
- H2O [endoplasmic reticulum membrane] + trans-tetradec-2-enoyl-CoA [endoplasmic reticulum membrane] + 2.4331e-06 prot_Q6C203 [cytoplasm] → (S)-3-hydroxytetradecanoyl-CoA [endoplasmic reticulum membrane]. B-hydroxyacyl-CoA dehydratase (trans-tetradec-2-enoyl-CoA) (reversible) (No1), encoded by YALI0F11935g.
- oxygen + palmitoleoyl-CoA → pmet_y002242 in the peroxisome. acyl-CoA oxidase (palmitoleoyl-CoA) (arm), encoded by YALI0E32835g or YALI0E06567g or YALI0D24750g or YALI0C23859g or YALI0E27654g or YALI0F10857g.
- 3.2337e-05 prot_O74934 [cytoplasm] + pmet_y002242 [peroxisome] → hydrogen peroxide [peroxisome] + trans-2,cis-9-hexadecadienoyl-CoA [peroxisome]. acyl-CoA oxidase (palmitoleoyl-CoA) (No1), encoded by YALI0E32835g.
- 3.2337e-05 prot_O74936 [cytoplasm] + pmet_y002242 [peroxisome] → hydrogen peroxide [peroxisome] + trans-2,cis-9-hexadecadienoyl-CoA [peroxisome]. acyl-CoA oxidase (palmitoleoyl-CoA) (No2), encoded by YALI0D24750g.
- 3.2337e-05 prot_O74935 [cytoplasm] + pmet_y002242 [peroxisome] → hydrogen peroxide [peroxisome] + trans-2,cis-9-hexadecadienoyl-CoA [peroxisome]. acyl-CoA oxidase (palmitoleoyl-CoA) (No3), no gene assigned.
- oleoyl-CoA + oxygen → pmet_y002245 in the peroxisome. acyl-CoA oxidase (oleoyl-CoA) (arm), encoded by YALI0E32835g or YALI0E06567g or YALI0D24750g or YALI0C23859g or YALI0E27654g or YALI0F10857g.
- 3.2337e-05 prot_O74934 [cytoplasm] + pmet_y002245 [peroxisome] → hydrogen peroxide [peroxisome] + trans-2,cis-9-octadecadienoyl-CoA [peroxisome]. acyl-CoA oxidase (oleoyl-CoA) (No1), encoded by YALI0E32835g.
- 3.2337e-05 prot_O74936 [cytoplasm] + pmet_y002245 [peroxisome] → hydrogen peroxide [peroxisome] + trans-2,cis-9-octadecadienoyl-CoA [peroxisome]. acyl-CoA oxidase (oleoyl-CoA) (No2), encoded by YALI0D24750g.
- 3.2337e-05 prot_O74935 [cytoplasm] + pmet_y002245 [peroxisome] → hydrogen peroxide [peroxisome] + trans-2,cis-9-octadecadienoyl-CoA [peroxisome]. acyl-CoA oxidase (oleoyl-CoA) (No3), no gene assigned.
- CoA [peroxisome] + acetoacetyl-CoA [peroxisome] + 1.8769e-05 prot_Q05493 [cytoplasm] → 2 acetyl-CoA [peroxisome]. acetyl-CoA C-acyltransferase (acetyl-CoA) (No1), encoded by YALI0E18568g.
- CoA [peroxisome] + 3-oxohexanoyl-CoA [peroxisome] + 1.8769e-05 prot_Q05493 [cytoplasm] → acetyl-CoA [peroxisome] + butanoyl-CoA [peroxisome]. acetyl-CoA C-acyltransferase (butanoyl-CoA) (No1), encoded by YALI0E18568g.
- H2O + butanoyl-CoA → CoA + H+ + butyrate in the peroxisome. peroxisomal acyl-CoA thioesterase (4:0) (EC 3.1.2.2), encoded by YALI0F14729g. Reaction included due to orthology with S. cerevisiae gene, added by getModelFromHomology
- oxygen [peroxisome] + butanoyl-CoA [peroxisome] + 3.2337e-05 prot_O74936 [cytoplasm] → hydrogen peroxide [peroxisome] + trans-but-2-enoyl-CoA [peroxisome]. acyl-CoA oxidase (butanoyl-CoA) (No1), encoded by YALI0D24750g.
- CoA [peroxisome] + 3-oxooctanoyl-CoA [peroxisome] + 1.8769e-05 prot_Q05493 [cytoplasm] → acetyl-CoA [peroxisome] + hexanoyl-CoA [peroxisome]. acetyl-CoA C-acyltransferase (hexanoyl-CoA) (No1), encoded by YALI0E18568g.
- H2O + hexanoyl-CoA → CoA + H+ + hexanoate in the peroxisome. peroxisomal acyl-CoA thioesterase (6:0) (EC 3.1.2.2), encoded by YALI0F14729g. Reaction included due to orthology with S. cerevisiae gene, added by getModelFromHomology
- oxygen [peroxisome] + hexanoyl-CoA [peroxisome] + 3.2337e-05 prot_O74936 [cytoplasm] → hydrogen peroxide [peroxisome] + trans-hex-2-enoyl-CoA [peroxisome]. acyl-CoA oxidase (hexanoyl-CoA) (No1), encoded by YALI0D24750g.
- CoA [peroxisome] + 3-oxoicosanoyl-CoA [peroxisome] + 1.8769e-05 prot_Q05493 [cytoplasm] → acetyl-CoA [peroxisome] + stearoyl-CoA [peroxisome]. acetyl-CoA C-acyltransferase (stearoyl-CoA) (No1), encoded by YALI0E18568g.
- H2O + stearoyl-CoA → CoA + H+ + stearate in the peroxisome. peroxisomal acyl-CoA thioesterase (EC 3.1.2.2), encoded by YALI0F14729g. Reaction included due to orthology with S. cerevisiae gene, added by getModelFromHomology
- oxygen [peroxisome] + stearoyl-CoA [peroxisome] + 3.2337e-05 prot_O74936 [cytoplasm] → hydrogen peroxide [peroxisome] + trans-octadec-2-enoyl-CoA [peroxisome]. acyl-CoA oxidase (octadecanoyl-CoA) (No1), encoded by YALI0D24750g.
- CoA [peroxisome] + 3-oxodocosanoyl-CoA [peroxisome] + 1.8769e-05 prot_Q05493 [cytoplasm] → acetyl-CoA [peroxisome] + icosanoyl-CoA [peroxisome]. acetyl-CoA C-acyltransferase (icosanoyl-CoA) (No1), encoded by YALI0E18568g.
- oxygen + icosanoyl-CoA → pmet_y002239 in the peroxisome. acyl-CoA oxidase (icosanoyl-CoA) (arm), encoded by YALI0E32835g or YALI0E06567g or YALI0D24750g or YALI0C23859g or YALI0E27654g or YALI0F10857g.
- 3.2337e-05 prot_O74934 [cytoplasm] + pmet_y002239 [peroxisome] → hydrogen peroxide [peroxisome] + trans-icos-2-enoyl-CoA [peroxisome]. acyl-CoA oxidase (icosanoyl-CoA) (No1), encoded by YALI0E32835g.
- 3.2337e-05 prot_O74936 [cytoplasm] + pmet_y002239 [peroxisome] → hydrogen peroxide [peroxisome] + trans-icos-2-enoyl-CoA [peroxisome]. acyl-CoA oxidase (icosanoyl-CoA) (No2), encoded by YALI0D24750g.
- 3.2337e-05 prot_O74935 [cytoplasm] + pmet_y002239 [peroxisome] → hydrogen peroxide [peroxisome] + trans-icos-2-enoyl-CoA [peroxisome]. acyl-CoA oxidase (icosanoyl-CoA) (No3), no gene assigned.
- CoA [peroxisome] + 3-oxotetracosanoyl-CoA [peroxisome] + 1.8769e-05 prot_Q05493 [cytoplasm] → acetyl-CoA [peroxisome] + docosanoyl-CoA [peroxisome]. acetyl-CoA C-acyltransferase (docosanoyl-CoA) (No1), encoded by YALI0E18568g.
- oxygen + docosanoyl-CoA → pmet_y002240 in the peroxisome. acyl-CoA oxidase (docosanoyl-CoA) (arm), encoded by YALI0E32835g or YALI0E06567g or YALI0D24750g or YALI0C23859g or YALI0E27654g or YALI0F10857g.
- 3.2337e-05 prot_O74934 [cytoplasm] + pmet_y002240 [peroxisome] → hydrogen peroxide [peroxisome] + trans-docos-2-enoyl-CoA [peroxisome]. acyl-CoA oxidase (docosanoyl-CoA) (No1), encoded by YALI0E32835g.
- 3.2337e-05 prot_O74936 [cytoplasm] + pmet_y002240 [peroxisome] → hydrogen peroxide [peroxisome] + trans-docos-2-enoyl-CoA [peroxisome]. acyl-CoA oxidase (docosanoyl-CoA) (No2), encoded by YALI0D24750g.
- 3.2337e-05 prot_O74935 [cytoplasm] + pmet_y002240 [peroxisome] → hydrogen peroxide [peroxisome] + trans-docos-2-enoyl-CoA [peroxisome]. acyl-CoA oxidase (docosanoyl-CoA) (No3), no gene assigned.
- CoA [peroxisome] + 3-oxo-cis-hexadec-9-enoyl-CoA [peroxisome] + 1.8769e-05 prot_Q05493 [cytoplasm] → acetyl-CoA [peroxisome] + cis-tetradec-7-enoyl-CoA [peroxisome]. acetyl-CoA C-acyltransferase (cis-tetradec-7-enoyl-CoA) (No1), encoded by YALI0E18568g.
- oxygen + cis-tetradec-7-enoyl-CoA → pmet_y002243 in the peroxisome. acyl-CoA oxidase (cis-tetradec-7-enoyl-CoA) (arm), encoded by YALI0E32835g or YALI0E06567g or YALI0D24750g or YALI0C23859g or YALI0E27654g or YALI0F10857g.
- 3.2337e-05 prot_O74934 [cytoplasm] + pmet_y002243 [peroxisome] → hydrogen peroxide [peroxisome] + trans-2,cis-7-tetradecadienoyl-CoA [peroxisome]. acyl-CoA oxidase (cis-tetradec-7-enoyl-CoA) (No1), encoded by YALI0E32835g.
- 3.2337e-05 prot_O74936 [cytoplasm] + pmet_y002243 [peroxisome] → hydrogen peroxide [peroxisome] + trans-2,cis-7-tetradecadienoyl-CoA [peroxisome]. acyl-CoA oxidase (cis-tetradec-7-enoyl-CoA) (No2), encoded by YALI0D24750g.
- 3.2337e-05 prot_O74935 [cytoplasm] + pmet_y002243 [peroxisome] → hydrogen peroxide [peroxisome] + trans-2,cis-7-tetradecadienoyl-CoA [peroxisome]. acyl-CoA oxidase (cis-tetradec-7-enoyl-CoA) (No3), no gene assigned.
- CoA [peroxisome] + 3-oxo-cis-tetradec-7-enoyl-CoA [peroxisome] + 1.8769e-05 prot_Q05493 [cytoplasm] → acetyl-CoA [peroxisome] + cis-dodec-5-enoyl-CoA [peroxisome]. acetyl-CoA C-acyltransferase (cis-dodec-5-enoyl-CoA) (No1), encoded by YALI0E18568g.
- oxygen + cis-dodec-5-enoyl-CoA → pmet_y002244 in the peroxisome. acyl-CoA oxidase (cis-dodec-5-enoyl-CoA) (arm), encoded by YALI0E32835g or YALI0E06567g or YALI0D24750g or YALI0C23859g or YALI0E27654g or YALI0F10857g.
- 3.2337e-05 prot_O74934 [cytoplasm] + pmet_y002244 [peroxisome] → hydrogen peroxide [peroxisome] + trans-2,cis-5-dodecadienoyl-CoA [peroxisome]. acyl-CoA oxidase (cis-dodec-5-enoyl-CoA) (No1), encoded by YALI0E32835g.
- 3.2337e-05 prot_O74936 [cytoplasm] + pmet_y002244 [peroxisome] → hydrogen peroxide [peroxisome] + trans-2,cis-5-dodecadienoyl-CoA [peroxisome]. acyl-CoA oxidase (cis-dodec-5-enoyl-CoA) (No2), encoded by YALI0D24750g.
- 3.2337e-05 prot_O74935 [cytoplasm] + pmet_y002244 [peroxisome] → hydrogen peroxide [peroxisome] + trans-2,cis-5-dodecadienoyl-CoA [peroxisome]. acyl-CoA oxidase (cis-dodec-5-enoyl-CoA) (No3), no gene assigned.
- CoA [peroxisome] + 3-oxo-cis-dodec-5-enoyl-CoA [peroxisome] + 1.8769e-05 prot_Q05493 [cytoplasm] → acetyl-CoA [peroxisome] + cis-dec-3-enoyl-CoA [peroxisome]. acetyl-CoA C-acyltransferase (cis-dec-3-enoyl-CoA) (No1), encoded by YALI0E18568g.
- CoA [peroxisome] + 3-oxo-cis-octadec-9-enoyl-CoA [peroxisome] + 1.8769e-05 prot_Q05493 [cytoplasm] → acetyl-CoA [peroxisome] + cis-hexadec-7-enoyl-CoA [peroxisome]. acetyl-CoA C-acyltransferase (cis-hexadec-7-enoyl-CoA) (No1), encoded by YALI0E18568g.
- oxygen + cis-hexadec-7-enoyl-CoA → pmet_y002246 in the peroxisome. acyl-CoA oxidase (cis-hexadec-7-enoyl-CoA) (arm), encoded by YALI0E32835g or YALI0E06567g or YALI0D24750g or YALI0C23859g or YALI0E27654g or YALI0F10857g.
- 3.2337e-05 prot_O74934 [cytoplasm] + pmet_y002246 [peroxisome] → hydrogen peroxide [peroxisome] + trans-2,cis-7-hexadecadienoyl-CoA [peroxisome]. acyl-CoA oxidase (cis-hexadec-7-enoyl-CoA) (No1), encoded by YALI0E32835g.
- 3.2337e-05 prot_O74936 [cytoplasm] + pmet_y002246 [peroxisome] → hydrogen peroxide [peroxisome] + trans-2,cis-7-hexadecadienoyl-CoA [peroxisome]. acyl-CoA oxidase (cis-hexadec-7-enoyl-CoA) (No2), encoded by YALI0D24750g.
- 3.2337e-05 prot_O74935 [cytoplasm] + pmet_y002246 [peroxisome] → hydrogen peroxide [peroxisome] + trans-2,cis-7-hexadecadienoyl-CoA [peroxisome]. acyl-CoA oxidase (cis-hexadec-7-enoyl-CoA) (No3), no gene assigned.
- CoA [peroxisome] + 3-oxo-cis-hexadec-7-enoyl-CoA [peroxisome] + 1.8769e-05 prot_Q05493 [cytoplasm] → acetyl-CoA [peroxisome] + cis-tetradec-5-enoyl-CoA [peroxisome]. acetyl-CoA C-acyltransferase (cis-tetradec-5-enoyl-CoA) (No1), encoded by YALI0E18568g.
- oxygen + cis-tetradec-5-enoyl-CoA → pmet_y002247 in the peroxisome. acyl-CoA oxidase (cis-tetradec-5-enoyl-CoA) (arm), encoded by YALI0E32835g or YALI0E06567g or YALI0D24750g or YALI0C23859g or YALI0E27654g or YALI0F10857g.
- 3.2337e-05 prot_O74934 [cytoplasm] + pmet_y002247 [peroxisome] → hydrogen peroxide [peroxisome] + trans-2,cis-5-tetradecadienoyl-CoA [peroxisome]. acyl-CoA oxidase (cis-tetradec-5-enoyl-CoA) (No1), encoded by YALI0E32835g.
- 3.2337e-05 prot_O74936 [cytoplasm] + pmet_y002247 [peroxisome] → hydrogen peroxide [peroxisome] + trans-2,cis-5-tetradecadienoyl-CoA [peroxisome]. acyl-CoA oxidase (cis-tetradec-5-enoyl-CoA) (No2), encoded by YALI0D24750g.
- 3.2337e-05 prot_O74935 [cytoplasm] + pmet_y002247 [peroxisome] → hydrogen peroxide [peroxisome] + trans-2,cis-5-tetradecadienoyl-CoA [peroxisome]. acyl-CoA oxidase (cis-tetradec-5-enoyl-CoA) (No3), no gene assigned.
- CoA [peroxisome] + 3-oxo-cis-tetradec-5-enoyl-CoA [peroxisome] + 1.8769e-05 prot_Q05493 [cytoplasm] → acetyl-CoA [peroxisome] + cis-dodec-3-enoyl-CoA [peroxisome]. acetyl-CoA C-acyltransferase (cis-dodec-3-enoyl-CoA) (No1), encoded by YALI0E18568g.
- raffinose [extracellular] + 8.6806e-06 prot_Q6C2U0 [cytoplasm] → D-fructose [extracellular] + melibiose [extracellular]. raffinose invertase (No1), encoded by YALI0F05192g.
- CTP [endoplasmic reticulum membrane] + diglyceride [endoplasmic reticulum membrane] + 1.3889e-05 prot_Q6C158 [cytoplasm] → H+ [endoplasmic reticulum membrane] + CDP [endoplasmic reticulum membrane] + phosphatidate [endoplasmic reticulum membrane]. DAG kinase (No1), encoded by YALI0F19052g.
- H2O [vacuolar membrane] + 1,2-diacylglycerol 3-diphosphate [vacuolar membrane] + 7.8468e-07 prot_Q6CEM4 [cytoplasm] → phosphate [vacuolar membrane] + H+ [vacuolar membrane] + phosphatidate [vacuolar membrane]. DGPP phosphatase (No1), encoded by YALI0B14531g.
- H2O [vacuolar membrane] + 1-acyl-sn-glycerol 3-phosphate [vacuolar membrane] + 7.8468e-07 prot_Q6CEM4 [cytoplasm] → phosphate [vacuolar membrane] + 1-monoglyceride [vacuolar membrane]. lysoPA phosphatase, vacuolar membrane (No1), encoded by YALI0B14531g.
- H2O [lipid particle] + phosphatidylcholine [lipid particle] + 1.7751e-08 prot_Q6C282 [cytoplasm] → H+ [lipid particle] + fatty acid [lipid particle] + 1-acylglycerophosphocholine [lipid particle]. PC phospholipase A2, lipid particle (No1), encoded by YALI0F10010g.
- H2O [lipid particle] + phosphatidylethanolamine [lipid particle] + 1.7751e-08 prot_Q6C282 [cytoplasm] → H+ [lipid particle] + fatty acid [lipid particle] + 1-acylglycerophosphoethanolamine [lipid particle]. PE phospholipase A2, lipid particle (No1), encoded by YALI0F10010g.
- ADP [mitochondrion] + GDP [mitochondrion] + 3.5476e-07 prot_Q6C0A1 [cytoplasm] → AMP [mitochondrion] + GTP [mitochondrion]. adenylate kinase (GTP) (reversible) (No1), encoded by YALI0F26521g.
- farnesyl diphosphate + isopentenyl diphosphate → pmet_y000281 in the lipid particle. cis-prenyltransferase step 01 (arm), encoded by YALI0C18799g or YALI0D17556g.
- pmet_y000281 [lipid particle] + 8.4175e-05 prot_Q6CBH1 [cytoplasm] → diphosphate [lipid particle] + geranylgeranyl diphosphate [lipid particle]. cis-prenyltransferase step 01 (No1), encoded by YALI0C18799g.
- geranylgeranyl diphosphate + isopentenyl diphosphate → pmet_y000282 in the lipid particle. cis-prenyltransferase step 02 (arm), encoded by YALI0C18799g or YALI0D17556g.
- 0.00081699 prot_Q6CBH1 [cytoplasm] + pmet_y000282 [lipid particle] → diphosphate [lipid particle] + pentaprenyl diphosphate [lipid particle]. cis-prenyltransferase step 02 (No1), encoded by YALI0C18799g.
- isopentenyl diphosphate + pentaprenyl diphosphate → pmet_y000283 in the lipid particle. cis-prenyltransferase step 03 (arm), encoded by YALI0C18799g or YALI0D17556g.
- 0.0075075 prot_Q6CBH1 [cytoplasm] + pmet_y000283 [lipid particle] → diphosphate [lipid particle] + hexaprenyl diphosphate [lipid particle]. cis-prenyltransferase step 03 (No1), encoded by YALI0C18799g.
- hexaprenyl diphosphate + isopentenyl diphosphate → pmet_y000284 in the lipid particle. cis-prenyltransferase step 04 (arm), encoded by YALI0C18799g or YALI0D17556g.
- 0.0075075 prot_Q6CBH1 [cytoplasm] + pmet_y000284 [lipid particle] → diphosphate [lipid particle] + heptaprenyl diphosphate [lipid particle]. cis-prenyltransferase step 04 (No1), encoded by YALI0C18799g.
- heptaprenyl diphosphate + isopentenyl diphosphate → pmet_y000285 in the lipid particle. cis-prenyltransferase step 05 (arm), encoded by YALI0C18799g or YALI0D17556g.
- 0.0075075 prot_Q6CBH1 [cytoplasm] + pmet_y000285 [lipid particle] → diphosphate [lipid particle] + octaprenyl diphosphate [lipid particle]. cis-prenyltransferase step 05 (No1), encoded by YALI0C18799g.
- isopentenyl diphosphate + octaprenyl diphosphate → pmet_y000286 in the lipid particle. cis-prenyltransferase step 06 (arm), encoded by YALI0C18799g or YALI0D17556g.
- 0.0075075 prot_Q6CBH1 [cytoplasm] + pmet_y000286 [lipid particle] → diphosphate [lipid particle] + nonaprenyl diphosphate [lipid particle]. cis-prenyltransferase step 06 (No1), encoded by YALI0C18799g.
- isopentenyl diphosphate + nonaprenyl diphosphate → pmet_y000287 in the lipid particle. cis-prenyltransferase step 07 (arm), encoded by YALI0C18799g or YALI0D17556g.
- 0.0075075 prot_Q6CBH1 [cytoplasm] + pmet_y000287 [lipid particle] → decaprenyl diphosphate [lipid particle] + diphosphate [lipid particle]. cis-prenyltransferase step 07 (No1), encoded by YALI0C18799g.
- decaprenyl diphosphate + isopentenyl diphosphate → pmet_y000288 in the lipid particle. cis-prenyltransferase step 08 (arm), encoded by YALI0C18799g or YALI0D17556g.
- 0.0075075 prot_Q6CBH1 [cytoplasm] + pmet_y000288 [lipid particle] → diphosphate [lipid particle] + undecaprenyl diphosphate [lipid particle]. cis-prenyltransferase step 08 (No1), encoded by YALI0C18799g.
- isopentenyl diphosphate + undecaprenyl diphosphate → pmet_y000289 in the lipid particle. cis-prenyltransferase step 09 (arm), encoded by YALI0C18799g or YALI0D17556g.
- 0.0075075 prot_Q6CBH1 [cytoplasm] + pmet_y000289 [lipid particle] → diphosphate [lipid particle] + dodecaprenyl diphosphate [lipid particle]. cis-prenyltransferase step 09 (No1), encoded by YALI0C18799g.
- dodecaprenyl diphosphate + isopentenyl diphosphate → pmet_y000290 in the lipid particle. cis-prenyltransferase step 10 (arm), encoded by YALI0C18799g or YALI0D17556g.
- 0.0075075 prot_Q6CBH1 [cytoplasm] + pmet_y000290 [lipid particle] → diphosphate [lipid particle] + tridecaprenyl diphosphate [lipid particle]. cis-prenyltransferase step 10 (No1), encoded by YALI0C18799g.
- isopentenyl diphosphate + tridecaprenyl diphosphate → pmet_y000291 in the lipid particle. cis-prenyltransferase step 11 (arm), encoded by YALI0C18799g or YALI0D17556g.
- 0.0075075 prot_Q6CBH1 [cytoplasm] + pmet_y000291 [lipid particle] → diphosphate [lipid particle] + tetradecaprenyl diphosphate [lipid particle]. cis-prenyltransferase step 11 (No1), encoded by YALI0C18799g.
- isopentenyl diphosphate + tetradecaprenyl diphosphate → pmet_y000292 in the lipid particle. cis-prenyltransferase step 12 (arm), encoded by YALI0C18799g or YALI0D17556g.
- 0.0075075 prot_Q6CBH1 [cytoplasm] + pmet_y000292 [lipid particle] → diphosphate [lipid particle] + pentadecaprenyl diphosphate [lipid particle]. cis-prenyltransferase step 12 (No1), encoded by YALI0C18799g.
- isopentenyl diphosphate + pentadecaprenyl diphosphate → pmet_y000293 in the lipid particle. cis-prenyltransferase step 13 (arm), encoded by YALI0C18799g or YALI0D17556g.
- 0.0075075 prot_Q6CBH1 [cytoplasm] + pmet_y000293 [lipid particle] → diphosphate [lipid particle] + hexadecaprenyl diphosphate [lipid particle]. cis-prenyltransferase step 13 (No1), encoded by YALI0C18799g.
- hexadecaprenyl diphosphate + isopentenyl diphosphate → pmet_y000294 in the lipid particle. cis-prenyltransferase step 14 (arm), encoded by YALI0C18799g or YALI0D17556g.
- 0.0075075 prot_Q6CBH1 [cytoplasm] + pmet_y000294 [lipid particle] → diphosphate [lipid particle] + heptadecaprenyl diphosphate [lipid particle]. cis-prenyltransferase step 14 (No1), encoded by YALI0C18799g.
- heptadecaprenyl diphosphate + isopentenyl diphosphate → pmet_y000295 in the lipid particle. cis-prenyltransferase step 15 (arm), encoded by YALI0C18799g or YALI0D17556g.
- 0.0075075 prot_Q6CBH1 [cytoplasm] + pmet_y000295 [lipid particle] → diphosphate [lipid particle] + octadecaprenyl diphosphate [lipid particle]. cis-prenyltransferase step 15 (No1), encoded by YALI0C18799g.
- isopentenyl diphosphate + octadecaprenyl diphosphate → pmet_y000296 in the lipid particle. cis-prenyltransferase step 16 (arm), encoded by YALI0C18799g or YALI0D17556g.
- 0.0075075 prot_Q6CBH1 [cytoplasm] + pmet_y000296 [lipid particle] → diphosphate [lipid particle] + nonadecaprenyl diphosphate [lipid particle]. cis-prenyltransferase step 16 (No1), encoded by YALI0C18799g.
- isopentenyl diphosphate + nonadecaprenyl diphosphate → pmet_y000297 in the lipid particle. cis-prenyltransferase step 17 (arm), encoded by YALI0C18799g or YALI0D17556g.
- 0.0075075 prot_Q6CBH1 [cytoplasm] + pmet_y000297 [lipid particle] → diphosphate [lipid particle] + icosaprenyl diphosphate [lipid particle]. cis-prenyltransferase step 17 (No1), encoded by YALI0C18799g.
- icosaprenyl diphosphate + isopentenyl diphosphate → pmet_y000298 in the lipid particle. cis-prenyltransferase step 18 (arm), encoded by YALI0C18799g or YALI0D17556g.
- 0.0075075 prot_Q6CBH1 [cytoplasm] + pmet_y000298 [lipid particle] → diphosphate [lipid particle] + henicosaprenyl diphosphate [lipid particle]. cis-prenyltransferase step 18 (No1), encoded by YALI0C18799g.
- henicosaprenyl diphosphate + isopentenyl diphosphate → pmet_y000299 in the lipid particle. cis-prenyltransferase step 19 (arm), encoded by YALI0C18799g or YALI0D17556g.
- 0.0075075 prot_Q6CBH1 [cytoplasm] + pmet_y000299 [lipid particle] → diphosphate [lipid particle] + docosaprenyl diphosphate [lipid particle]. cis-prenyltransferase step 19 (No1), encoded by YALI0C18799g.
- 0.0075075 prot_Q6C8R7 [cytoplasm] + pmet_y000299 [lipid particle] → diphosphate [lipid particle] + docosaprenyl diphosphate [lipid particle]. cis-prenyltransferase step 19 (No2), encoded by YALI0D17556g.
- 0.0075075 prot_Q6C8R7 [cytoplasm] + pmet_y000298 [lipid particle] → diphosphate [lipid particle] + henicosaprenyl diphosphate [lipid particle]. cis-prenyltransferase step 18 (No2), encoded by YALI0D17556g.
- 0.0075075 prot_Q6C8R7 [cytoplasm] + pmet_y000297 [lipid particle] → diphosphate [lipid particle] + icosaprenyl diphosphate [lipid particle]. cis-prenyltransferase step 17 (No2), encoded by YALI0D17556g.
- 0.0075075 prot_Q6C8R7 [cytoplasm] + pmet_y000296 [lipid particle] → diphosphate [lipid particle] + nonadecaprenyl diphosphate [lipid particle]. cis-prenyltransferase step 16 (No2), encoded by YALI0D17556g.
- diphosphate + octadecaprenyl diphosphate → pmet_y000295_REV in the lipid particle. cis-prenyltransferase step 15 (reversible) (arm), encoded by YALI0C18799g or YALI0D17556g.
- 8.4175e-05 prot_Q6CBH1 [cytoplasm] + pmet_y000295_REV [lipid particle] → heptadecaprenyl diphosphate [lipid particle] + isopentenyl diphosphate [lipid particle]. cis-prenyltransferase step 15 (reversible) (No1), encoded by YALI0C18799g.
- diphosphate + heptadecaprenyl diphosphate → pmet_y000294_REV in the lipid particle. cis-prenyltransferase step 14 (reversible) (arm), encoded by YALI0C18799g or YALI0D17556g.
- 8.4175e-05 prot_Q6CBH1 [cytoplasm] + pmet_y000294_REV [lipid particle] → hexadecaprenyl diphosphate [lipid particle] + isopentenyl diphosphate [lipid particle]. cis-prenyltransferase step 14 (reversible) (No1), encoded by YALI0C18799g.
- 8.4175e-05 prot_Q6C8R7 [cytoplasm] + pmet_y000294_REV [lipid particle] → hexadecaprenyl diphosphate [lipid particle] + isopentenyl diphosphate [lipid particle]. cis-prenyltransferase step 14 (reversible) (No2), encoded by YALI0D17556g.
- 8.4175e-05 prot_Q6C8R7 [cytoplasm] + pmet_y000295_REV [lipid particle] → heptadecaprenyl diphosphate [lipid particle] + isopentenyl diphosphate [lipid particle]. cis-prenyltransferase step 15 (reversible) (No2), encoded by YALI0D17556g.
- 0.0075075 prot_Q6C8R7 [cytoplasm] + pmet_y000295 [lipid particle] → diphosphate [lipid particle] + octadecaprenyl diphosphate [lipid particle]. cis-prenyltransferase step 15 (No2), encoded by YALI0D17556g.
- 0.0075075 prot_Q6C8R7 [cytoplasm] + pmet_y000294 [lipid particle] → diphosphate [lipid particle] + heptadecaprenyl diphosphate [lipid particle]. cis-prenyltransferase step 14 (No2), encoded by YALI0D17556g.
- 0.0075075 prot_Q6C8R7 [cytoplasm] + pmet_y000293 [lipid particle] → diphosphate [lipid particle] + hexadecaprenyl diphosphate [lipid particle]. cis-prenyltransferase step 13 (No2), encoded by YALI0D17556g.
- 0.0075075 prot_Q6C8R7 [cytoplasm] + pmet_y000292 [lipid particle] → diphosphate [lipid particle] + pentadecaprenyl diphosphate [lipid particle]. cis-prenyltransferase step 12 (No2), encoded by YALI0D17556g.
- 0.0075075 prot_Q6C8R7 [cytoplasm] + pmet_y000291 [lipid particle] → diphosphate [lipid particle] + tetradecaprenyl diphosphate [lipid particle]. cis-prenyltransferase step 11 (No2), encoded by YALI0D17556g.
- 0.0075075 prot_Q6C8R7 [cytoplasm] + pmet_y000290 [lipid particle] → diphosphate [lipid particle] + tridecaprenyl diphosphate [lipid particle]. cis-prenyltransferase step 10 (No2), encoded by YALI0D17556g.
- 0.0075075 prot_Q6C8R7 [cytoplasm] + pmet_y000289 [lipid particle] → diphosphate [lipid particle] + dodecaprenyl diphosphate [lipid particle]. cis-prenyltransferase step 09 (No2), encoded by YALI0D17556g.
- 0.0075075 prot_Q6C8R7 [cytoplasm] + pmet_y000288 [lipid particle] → diphosphate [lipid particle] + undecaprenyl diphosphate [lipid particle]. cis-prenyltransferase step 08 (No2), encoded by YALI0D17556g.
- 0.0075075 prot_Q6C8R7 [cytoplasm] + pmet_y000287 [lipid particle] → decaprenyl diphosphate [lipid particle] + diphosphate [lipid particle]. cis-prenyltransferase step 07 (No2), encoded by YALI0D17556g.
- 0.0075075 prot_Q6C8R7 [cytoplasm] + pmet_y000286 [lipid particle] → diphosphate [lipid particle] + nonaprenyl diphosphate [lipid particle]. cis-prenyltransferase step 06 (No2), encoded by YALI0D17556g.
- 0.0075075 prot_Q6C8R7 [cytoplasm] + pmet_y000285 [lipid particle] → diphosphate [lipid particle] + octaprenyl diphosphate [lipid particle]. cis-prenyltransferase step 05 (No2), encoded by YALI0D17556g.
- 0.0075075 prot_Q6C8R7 [cytoplasm] + pmet_y000284 [lipid particle] → diphosphate [lipid particle] + heptaprenyl diphosphate [lipid particle]. cis-prenyltransferase step 04 (No2), encoded by YALI0D17556g.
- 0.0075075 prot_Q6C8R7 [cytoplasm] + pmet_y000283 [lipid particle] → diphosphate [lipid particle] + hexaprenyl diphosphate [lipid particle]. cis-prenyltransferase step 03 (No2), encoded by YALI0D17556g.
- 0.00081699 prot_Q6C8R7 [cytoplasm] + pmet_y000282 [lipid particle] → diphosphate [lipid particle] + pentaprenyl diphosphate [lipid particle]. cis-prenyltransferase step 02 (No2), encoded by YALI0D17556g.
- pmet_y000281 [lipid particle] + 8.4175e-05 prot_Q6C8R7 [cytoplasm] → diphosphate [lipid particle] + geranylgeranyl diphosphate [lipid particle]. cis-prenyltransferase step 01 (No2), encoded by YALI0D17556g.
- citrate → pmet_y000303 in the cytoplasm. citrate to cis-aconitate(3-), cytoplasmic (arm), encoded by YALI0D09361g or YALI0E14949g.
- 5.2411e-05 prot_Q6C9P6 + pmet_y000303 → cis-aconitate + H2O in the cytoplasm. citrate to cis-aconitate(3-), cytoplasmic (No1), encoded by YALI0D09361g.
- cis-aconitate + H2O → pmet_y002305 in the cytoplasm. cis-aconitate(3-) to isocitrate (arm), encoded by YALI0D09361g or YALI0E14949g.
- 8.4175e-05 prot_Q6C9P6 + pmet_y002305 → isocitrate in the cytoplasm. cis-aconitate(3-) to isocitrate (No1), encoded by YALI0D09361g.
- isocitrate → pmet_y000662 in the cytoplasm. isocitrate lyase (arm), encoded by YALI0C16885g or YALI0F31999g.
- pmet_y000662 + 3.2951e-05 prot_P41555 → glyoxylate + succinate in the cytoplasm. isocitrate lyase (No1), encoded by YALI0C16885g.
- pmet_y000662 + 7.8914e-05 prot_Q6BZP5 → glyoxylate + succinate in the cytoplasm. isocitrate lyase (No2), encoded by YALI0F31999g.
- isocitrate → pmet_y002305_REV in the cytoplasm. cis-aconitate(3-) to isocitrate (reversible) (arm), encoded by YALI0D09361g or YALI0E14949g.
- 0.00025253 prot_Q6C9P6 + pmet_y002305_REV → cis-aconitate + H2O in the cytoplasm. cis-aconitate(3-) to isocitrate (reversible) (No1), encoded by YALI0D09361g.
- cis-aconitate + H2O → pmet_y000303_REV in the cytoplasm. citrate to cis-aconitate(3-), cytoplasmic (reversible) (arm), encoded by YALI0D09361g or YALI0E14949g.
- 8.4175e-05 prot_Q6C9P6 + pmet_y000303_REV → citrate in the cytoplasm. citrate to cis-aconitate(3-), cytoplasmic (reversible) (No1), encoded by YALI0D09361g.
- 8.4175e-05 prot_Q6C5V2 + pmet_y000303_REV → citrate in the cytoplasm. citrate to cis-aconitate(3-), cytoplasmic (reversible) (No2), encoded by YALI0E14949g.
- 0.00025253 prot_Q6C5V2 + pmet_y002305_REV → cis-aconitate + H2O in the cytoplasm. cis-aconitate(3-) to isocitrate (reversible) (No2), encoded by YALI0E14949g.
- 8.4175e-05 prot_Q6C5V2 + pmet_y002305 → isocitrate in the cytoplasm. cis-aconitate(3-) to isocitrate (No2), encoded by YALI0E14949g.
- 5.2411e-05 prot_Q6C5V2 + pmet_y000303 → cis-aconitate + H2O in the cytoplasm. citrate to cis-aconitate(3-), cytoplasmic (No2), encoded by YALI0E14949g.
- FAD [mitochondrion] + glycerol 3-phosphate [mitochondrion] + 8.3417e-06 prot_Q6CEQ0 [cytoplasm] → dihydroxyacetone phosphate [mitochondrion] + FADH2 [mitochondrion]. glycerol-3-phosphate dehydrogenase (fad) (No1), encoded by YALI0B13970g.
- dihydroxyacetone phosphate [mitochondrion] + H+ [mitochondrion] + NADH [mitochondrion] + 7.1225e-07 prot_Q9UVF4 [cytoplasm] → glycerol 3-phosphate [mitochondrion] + NAD [mitochondrion]. glycerol-3-phosphate dehydrogenase (NAD) (No1), encoded by YALI0B02948g.
- ATP [mitochondrion] + CoA [mitochondrion] + itaconate [mitochondrion] + 4.7241e-06 prot_Q6C4S9 [cytoplasm] + 4.7241e-06 prot_Q6CA97 [cytoplasm] → ADP [mitochondrion] + itaconyl-CoA [mitochondrion] + phosphate [mitochondrion]. itaconate-CoA ligase (ADP-forming) (No1), encoded by YALI0D04741g and YALI0E24013g.
- ADP [mitochondrion] + itaconyl-CoA [mitochondrion] + phosphate [mitochondrion] + 1.2626e-05 prot_Q6C4S9 [cytoplasm] + 1.2626e-05 prot_Q6CA97 [cytoplasm] → ATP [mitochondrion] + CoA [mitochondrion] + itaconate [mitochondrion]. itaconate-CoA ligase (ADP-forming) (reversible) (No1), encoded by YALI0D04741g and YALI0E24013g.
- ATP + dIDP + 1.0522e-06 prot_Q6C2B5 → ADP + dITP in the cytoplasm. nucleoside diphosphate kinase (No1), encoded by YALI0F09229g.
- ADP + dITP + 2.0886e-05 prot_Q6C2B5 → ATP + dIDP in the cytoplasm. nucleoside diphosphate kinase (reversible) (No1), encoded by YALI0F09229g.
- ATP + dUDP + 1.0522e-06 prot_Q6C2B5 → ADP + dUTP in the cytoplasm. nucleoside diphosphate kinase (No1), encoded by YALI0F09229g.
- ADP + dUTP + 2.0886e-05 prot_Q6C2B5 → ATP + dUDP in the cytoplasm. nucleoside diphosphate kinase (reversible) (No1), encoded by YALI0F09229g.
- guanosine [mitochondrion] + phosphate [mitochondrion] + 4.7081e-06 prot_Q6BZX6 [cytoplasm] → alpha-D-ribose 1-phosphate [mitochondrion] + guanine [mitochondrion]. guanosine phosphorylase (No1), encoded by YALI0F30129g.
- alpha-D-ribose 1-phosphate [mitochondrion] + guanine [mitochondrion] + 1.7581e-06 prot_Q6BZX6 [cytoplasm] → guanosine [mitochondrion] + phosphate [mitochondrion]. guanosine phosphorylase (reversible) (No1), encoded by YALI0F30129g.
- UDP-D-glucose + 9.5129e-07 prot_Q6C4H2 → UDP-D-galactose in the cytoplasm. UDPglucose 4-epimerase (No1), encoded by YALI0E26829g.
- UDP-D-galactose + 9.5129e-07 prot_Q6C4H2 → UDP-D-glucose in the cytoplasm. UDPglucose 4-epimerase (reversible) (No1), encoded by YALI0E26829g.